Organism: Arabidopsis thaliana
Source: MapMan bin assignment (PLAZA 5.0)

Genes assigned to this bin (1):
- petA (cytochrome f)

MapMan bin: Photosynthesis > photophosphorylation > cytochrome b6/f complex > apocytochrome f component PetA
Identifier: 1.1.2.1
Parent bin: Photosynthesis > photophosphorylation > cytochrome b6/f complex
